Pathway: Oxidative phosphorylation - Corynebacterium riegelii
KEGG pathway crie00190
Organism: Corynebacterium riegelii (Prokaryotes > Bacteria > Actinomycetota > Corynebacterium)
The steps and any description are KEGG's general ones. This genome's genes are matched to them by orthology.
Only part of this genome's gene assignments is listed here.
Class: Metabolism > Energy metabolism

Reactions
- Succinate + Quinone => Fumarate + Hydroquinone. Quinone + Succinate <=> Hydroquinone + Fumarate (R02164, EC 1.3.5.1). Catalysed by succinate dehydrogenase flavoprotein subunit: sdhA (AK829_08845); succinate dehydrogenase iron-sulfur subunit: AK829_08840; succinate dehydrogenase cytochrome b subunit: AK829_08850.

Other genes on the map
- AK829_11650: inorganic pyrophosphatase [K01507; EC 3.6.1.1]
- AK829_04590: ATP synthase F0F1 subunit A [K02108]
- AK829_04570: ATP synthase F0F1 subunit alpha [K02111; EC 7.1.2.2, 7.2.2.1]
- AK829_04560: ATP F0F1 synthase subunit beta [K02112; EC 7.1.2.2, 7.2.2.1]
- AK829_04555: ATP synthase F0F1 subunit epsilon [K02114]
- AK829_03190: protoheme IX farnesyltransferase [K02257; EC 2.5.1.141]
- AK829_03200: cytochrome B [K02259; EC 1.17.99.9]
- AK829_00105: cytochrome C oxidase subunit I [K02274; EC 7.1.1.9]
- AK829_01420: cytochrome B [K02275; EC 7.1.1.9]
- AK829_01430: cytochrome B [K02276; EC 7.1.1.9]
- AK829_03630: NADH dehydrogenase [K03885; EC 1.6.5.9]
- AK829_01435: cytochrome C [K03889; EC 7.1.1.8]
- AK829_01440: menaquinol-cytochrome C reductase [K03890; EC 7.1.1.8]
- AK829_01445: menaquinol-cytochrome C reductase [K03891; EC 7.1.1.8]
- AK829_05815: polyphosphate kinase [K22468; EC 2.7.4.34]
- AK829_11605: polyphosphate kinase [K22468; EC 2.7.4.34]
- AK829_01425: cytochrome C oxidase [K27109; EC 7.1.1.9]

Modules complete in this genome
- Cytochrome bc1 complex respiratory unit (M00151)
- Cytochrome c oxidase, prokaryotes (M00155)
- F-type ATPase, prokaryotes and chloroplasts (M00157)
